Carnitine biosynthesis in Aspergillus sclerotiicarbonarius CBS 121057

Class: Amine and polyamine biosynthesis. Proteins placed by automatic annotation (unreviewed entries).

Member: trimethyllysine dioxygenase (EC 1.14.11.8). Genes: BO78DRAFT_319249 (A0A319E9U4)
  N(6),N(6),N(6)-trimethyl-L-lysine + 2-oxoglutarate + O2 = (3S)-3-hydroxy-N(6),N(6),N(6)-trimethyl-L-lysine + succinate + CO2 [RHEA:14181]
